# Tp57577_TGAC_v2_gene27816 targets (part 2 of 2)

Organism: Trifolium pratense
Source: PlantRegMap
Method: promoter scan with the factor's binding motif, no further support

Genes with the motif in their promoter, continued:
Tp57577_TGAC_v2_gene28390, Tp57577_TGAC_v2_gene1103, Tp57577_TGAC_v2_gene34335, Tp57577_TGAC_v2_gene11753, Tp57577_TGAC_v2_gene9679, Tp57577_TGAC_v2_gene37348, Tp57577_TGAC_v2_gene6297, Tp57577_TGAC_v2_gene9291, Tp57577_TGAC_v2_gene20773, Tp57577_TGAC_v2_gene7930, Tp57577_TGAC_v2_gene30832, Tp57577_TGAC_v2_gene7790, Tp57577_TGAC_v2_gene40498, Tp57577_TGAC_v2_gene33785, Tp57577_TGAC_v2_gene40501, Tp57577_TGAC_v2_gene27648, Tp57577_TGAC_v2_gene18602, Tp57577_TGAC_v2_gene11354, Tp57577_TGAC_v2_gene17003, Tp57577_TGAC_v2_gene3881, Tp57577_TGAC_v2_gene855, Tp57577_TGAC_v2_gene17445, Tp57577_TGAC_v2_gene3582, Tp57577_TGAC_v2_gene17941, Tp57577_TGAC_v2_gene37408,
Tp57577_TGAC_v2_gene18797, Tp57577_TGAC_v2_gene6196, Tp57577_TGAC_v2_gene8472, Tp57577_TGAC_v2_gene5436, Tp57577_TGAC_v2_gene4551, Tp57577_TGAC_v2_gene73, Tp57577_TGAC_v2_gene22076, Tp57577_TGAC_v2_gene31405, Tp57577_TGAC_v2_gene26404, Tp57577_TGAC_v2_gene31097, Tp57577_TGAC_v2_gene3461, Tp57577_TGAC_v2_gene18373, Tp57577_TGAC_v2_gene24980, Tp57577_TGAC_v2_gene3357, Tp57577_TGAC_v2_gene8639, Tp57577_TGAC_v2_gene7694, Tp57577_TGAC_v2_gene3229, Tp57577_TGAC_v2_gene11593, Tp57577_TGAC_v2_gene3280, Tp57577_TGAC_v2_gene20827, Tp57577_TGAC_v2_gene27711, Tp57577_TGAC_v2_gene36542, Tp57577_TGAC_v2_gene4149, Tp57577_TGAC_v2_gene38173, Tp57577_TGAC_v2_gene6242,
Tp57577_TGAC_v2_gene17896, Tp57577_TGAC_v2_gene22592, Tp57577_TGAC_v2_gene31827, Tp57577_TGAC_v2_gene4066, Tp57577_TGAC_v2_gene12361, Tp57577_TGAC_v2_gene27441, Tp57577_TGAC_v2_gene33663, Tp57577_TGAC_v2_gene38207, Tp57577_TGAC_v2_gene729, Tp57577_TGAC_v2_gene29054, Tp57577_TGAC_v2_gene28138, Tp57577_TGAC_v2_gene3046, Tp57577_TGAC_v2_gene16303, Tp57577_TGAC_v2_gene1061, Tp57577_TGAC_v2_gene6374, Tp57577_TGAC_v2_gene40686, Tp57577_TGAC_v2_gene37545, Tp57577_TGAC_v2_gene20173, Tp57577_TGAC_v2_gene11802, Tp57577_TGAC_v2_gene36592, Tp57577_TGAC_v2_gene9551, Tp57577_TGAC_v2_gene18234, Tp57577_TGAC_v2_gene301, Tp57577_TGAC_v2_gene37883, Tp57577_TGAC_v2_gene625,
Tp57577_TGAC_v2_gene22012, Tp57577_TGAC_v2_gene29779, Tp57577_TGAC_v2_gene21175, Tp57577_TGAC_v2_gene19809, Tp57577_TGAC_v2_gene31512, Tp57577_TGAC_v2_gene8001, Tp57577_TGAC_v2_gene25672, Tp57577_TGAC_v2_gene28342, Tp57577_TGAC_v2_gene14375, Tp57577_TGAC_v2_gene27512, Tp57577_TGAC_v2_gene5916, Tp57577_TGAC_v2_gene39220, Tp57577_TGAC_v2_gene37403, Tp57577_TGAC_v2_gene6924, Tp57577_TGAC_v2_gene36103, Tp57577_TGAC_v2_gene19083, Tp57577_TGAC_v2_gene36034, Tp57577_TGAC_v2_gene29184, Tp57577_TGAC_v2_gene18564, Tp57577_TGAC_v2_gene17463, Tp57577_TGAC_v2_gene18979, Tp57577_TGAC_v2_gene36566, Tp57577_TGAC_v2_gene212, Tp57577_TGAC_v2_gene10393, Tp57577_TGAC_v2_gene15128,
Tp57577_TGAC_v2_gene22429, Tp57577_TGAC_v2_gene36589, Tp57577_TGAC_v2_gene30986, Tp57577_TGAC_v2_gene3841, Tp57577_TGAC_v2_gene18538, Tp57577_TGAC_v2_gene15627, Tp57577_TGAC_v2_gene17295, Tp57577_TGAC_v2_gene38155, Tp57577_TGAC_v2_gene14784, Tp57577_TGAC_v2_gene40389, Tp57577_TGAC_v2_gene39797, Tp57577_TGAC_v2_gene7404, Tp57577_TGAC_v2_gene6939, Tp57577_TGAC_v2_gene36506, Tp57577_TGAC_v2_gene26600, Tp57577_TGAC_v2_gene160, Tp57577_TGAC_v2_gene34954, Tp57577_TGAC_v2_gene38887, Tp57577_TGAC_v2_gene40199, Tp57577_TGAC_v2_gene20840, Tp57577_TGAC_v2_gene36697, Tp57577_TGAC_v2_gene5141, Tp57577_TGAC_v2_gene84, Tp57577_TGAC_v2_gene26213, Tp57577_TGAC_v2_gene32953,
Tp57577_TGAC_v2_gene16343, Tp57577_TGAC_v2_gene28383, Tp57577_TGAC_v2_gene15364, Tp57577_TGAC_v2_gene35012, Tp57577_TGAC_v2_gene11420, Tp57577_TGAC_v2_gene32626, Tp57577_TGAC_v2_gene29228, Tp57577_TGAC_v2_gene15683, Tp57577_TGAC_v2_gene5983, Tp57577_TGAC_v2_gene32525, Tp57577_TGAC_v2_gene25628, Tp57577_TGAC_v2_gene20074, Tp57577_TGAC_v2_gene6534, Tp57577_TGAC_v2_gene21626, Tp57577_TGAC_v2_gene23729, Tp57577_TGAC_v2_gene4477, Tp57577_TGAC_v2_gene27526, Tp57577_TGAC_v2_gene36309, Tp57577_TGAC_v2_gene14837, Tp57577_TGAC_v2_gene2423, Tp57577_TGAC_v2_gene14339, Tp57577_TGAC_v2_gene29885, Tp57577_TGAC_v2_gene13935, Tp57577_TGAC_v2_gene8493, Tp57577_TGAC_v2_gene38077,
Tp57577_TGAC_v2_gene18657, Tp57577_TGAC_v2_gene1240, Tp57577_TGAC_v2_gene27997, Tp57577_TGAC_v2_gene24911, Tp57577_TGAC_v2_gene3130, Tp57577_TGAC_v2_gene9559, Tp57577_TGAC_v2_gene32835, Tp57577_TGAC_v2_gene38434, Tp57577_TGAC_v2_gene3123, Tp57577_TGAC_v2_gene25826, Tp57577_TGAC_v2_gene10489, Tp57577_TGAC_v2_gene39696, Tp57577_TGAC_v2_gene18401, Tp57577_TGAC_v2_gene39233, Tp57577_TGAC_v2_gene6992, Tp57577_TGAC_v2_gene35810, Tp57577_TGAC_v2_gene20472, Tp57577_TGAC_v2_gene18381, Tp57577_TGAC_v2_gene39518, Tp57577_TGAC_v2_gene38738, Tp57577_TGAC_v2_gene34928, Tp57577_TGAC_v2_gene16526, Tp57577_TGAC_v2_gene12094, Tp57577_TGAC_v2_gene26998, Tp57577_TGAC_v2_gene32330,
Tp57577_TGAC_v2_gene2651, Tp57577_TGAC_v2_gene35505, Tp57577_TGAC_v2_gene21350, Tp57577_TGAC_v2_gene35283, Tp57577_TGAC_v2_gene30766, Tp57577_TGAC_v2_gene35170, Tp57577_TGAC_v2_gene2621, Tp57577_TGAC_v2_gene16427, Tp57577_TGAC_v2_gene28638, Tp57577_TGAC_v2_gene5655, Tp57577_TGAC_v2_gene34535, Tp57577_TGAC_v2_gene36127, Tp57577_TGAC_v2_gene22136, Tp57577_TGAC_v2_gene2912, Tp57577_TGAC_v2_gene20602, Tp57577_TGAC_v2_gene17207, Tp57577_TGAC_v2_gene25401, Tp57577_TGAC_v2_gene31580, Tp57577_TGAC_v2_gene22840, Tp57577_TGAC_v2_gene23644, Tp57577_TGAC_v2_gene29525, Tp57577_TGAC_v2_gene12583, Tp57577_TGAC_v2_gene10151, Tp57577_TGAC_v2_gene10137, Tp57577_TGAC_v2_gene22145,
Tp57577_TGAC_v2_gene13517, Tp57577_TGAC_v2_gene15256, Tp57577_TGAC_v2_gene4955, Tp57577_TGAC_v2_gene26445, Tp57577_TGAC_v2_gene22924, Tp57577_TGAC_v2_gene40818, Tp57577_TGAC_v2_gene22670, Tp57577_TGAC_v2_gene11479, Tp57577_TGAC_v2_gene26936, Tp57577_TGAC_v2_gene11621, Tp57577_TGAC_v2_gene39101, Tp57577_TGAC_v2_gene28852, Tp57577_TGAC_v2_gene5442, Tp57577_TGAC_v2_gene24979, Tp57577_TGAC_v2_gene34652, Tp57577_TGAC_v2_gene36966, Tp57577_TGAC_v2_gene14595, Tp57577_TGAC_v2_gene6963, Tp57577_TGAC_v2_gene8063, Tp57577_TGAC_v2_gene36178, Tp57577_TGAC_v2_gene8524, Tp57577_TGAC_v2_gene6137, Tp57577_TGAC_v2_gene4358, Tp57577_TGAC_v2_gene12543, Tp57577_TGAC_v2_gene1166,
Tp57577_TGAC_v2_gene987, Tp57577_TGAC_v2_gene24586, Tp57577_TGAC_v2_gene24311, Tp57577_TGAC_v2_gene32289, Tp57577_TGAC_v2_gene34743, Tp57577_TGAC_v2_gene7521, Tp57577_TGAC_v2_gene7837, Tp57577_TGAC_v2_gene20129, Tp57577_TGAC_v2_gene1732, Tp57577_TGAC_v2_gene37508, Tp57577_TGAC_v2_gene9699, Tp57577_TGAC_v2_gene8656, Tp57577_TGAC_v2_gene9588, Tp57577_TGAC_v2_gene34751, Tp57577_TGAC_v2_gene40531, Tp57577_TGAC_v2_gene4404, Tp57577_TGAC_v2_gene35272, Tp57577_TGAC_v2_gene2182, Tp57577_TGAC_v2_gene20486, Tp57577_TGAC_v2_gene7626, Tp57577_TGAC_v2_gene25406, Tp57577_TGAC_v2_gene6796, Tp57577_TGAC_v2_gene26629, Tp57577_TGAC_v2_gene39214, Tp57577_TGAC_v2_gene31014,
Tp57577_TGAC_v2_gene36171, Tp57577_TGAC_v2_gene40393, Tp57577_TGAC_v2_gene7447, Tp57577_TGAC_v2_gene17471, Tp57577_TGAC_v2_gene2580, Tp57577_TGAC_v2_gene16289, Tp57577_TGAC_v2_gene17555, Tp57577_TGAC_v2_gene37931, Tp57577_TGAC_v2_gene35920, Tp57577_TGAC_v2_gene6204, Tp57577_TGAC_v2_gene4047, Tp57577_TGAC_v2_gene2403, Tp57577_TGAC_v2_gene25677, Tp57577_TGAC_v2_gene5807, Tp57577_TGAC_v2_gene9098, Tp57577_TGAC_v2_gene34375, Tp57577_TGAC_v2_gene11009, Tp57577_TGAC_v2_gene3993, Tp57577_TGAC_v2_gene34597, Tp57577_TGAC_v2_gene23931, Tp57577_TGAC_v2_gene32276, Tp57577_TGAC_v2_gene31200, Tp57577_TGAC_v2_gene4917, Tp57577_TGAC_v2_gene6181, Tp57577_TGAC_v2_gene30979,
Tp57577_TGAC_v2_gene9053, Tp57577_TGAC_v2_gene29536, Tp57577_TGAC_v2_gene12904, Tp57577_TGAC_v2_gene29320, Tp57577_TGAC_v2_gene23830, Tp57577_TGAC_v2_gene36519, Tp57577_TGAC_v2_gene1586, Tp57577_TGAC_v2_gene24078, Tp57577_TGAC_v2_gene17150, Tp57577_TGAC_v2_gene20550, Tp57577_TGAC_v2_gene30883, Tp57577_TGAC_v2_gene25779, Tp57577_TGAC_v2_gene17923, Tp57577_TGAC_v2_gene18403, Tp57577_TGAC_v2_gene38509, Tp57577_TGAC_v2_gene7688, Tp57577_TGAC_v2_gene29931, Tp57577_TGAC_v2_gene21829, Tp57577_TGAC_v2_gene2146, Tp57577_TGAC_v2_gene23762, Tp57577_TGAC_v2_gene25305, Tp57577_TGAC_v2_gene13939, Tp57577_TGAC_v2_gene25039, Tp57577_TGAC_v2_gene7670, Tp57577_TGAC_v2_gene30298,
Tp57577_TGAC_v2_gene26856, Tp57577_TGAC_v2_gene1699, Tp57577_TGAC_v2_gene20165, Tp57577_TGAC_v2_gene34181, Tp57577_TGAC_v2_gene34211, Tp57577_TGAC_v2_gene5294, Tp57577_TGAC_v2_gene7536, Tp57577_TGAC_v2_gene24565, Tp57577_TGAC_v2_gene10784, Tp57577_TGAC_v2_gene33393, Tp57577_TGAC_v2_gene19962, Tp57577_TGAC_v2_gene9410, Tp57577_TGAC_v2_gene28212, Tp57577_TGAC_v2_gene36675, Tp57577_TGAC_v2_gene16912, Tp57577_TGAC_v2_gene31455, Tp57577_TGAC_v2_gene9419, Tp57577_TGAC_v2_gene27265, Tp57577_TGAC_v2_gene23342, Tp57577_TGAC_v2_gene27425, Tp57577_TGAC_v2_gene14588, Tp57577_TGAC_v2_gene35576, Tp57577_TGAC_v2_gene5484, Tp57577_TGAC_v2_gene54, Tp57577_TGAC_v2_gene5357,
Tp57577_TGAC_v2_gene22871, Tp57577_TGAC_v2_gene39148, Tp57577_TGAC_v2_gene30168, Tp57577_TGAC_v2_gene25879, Tp57577_TGAC_v2_gene27126, Tp57577_TGAC_v2_gene8491, Tp57577_TGAC_v2_gene36076, Tp57577_TGAC_v2_gene12255, Tp57577_TGAC_v2_gene22089, Tp57577_TGAC_v2_gene26905, Tp57577_TGAC_v2_gene37760, Tp57577_TGAC_v2_gene26447, Tp57577_TGAC_v2_gene27257, Tp57577_TGAC_v2_gene21702, Tp57577_TGAC_v2_gene6239, Tp57577_TGAC_v2_gene28068, Tp57577_TGAC_v2_gene4852, Tp57577_TGAC_v2_gene5540, Tp57577_TGAC_v2_gene23015, Tp57577_TGAC_v2_gene26102, Tp57577_TGAC_v2_gene17340, Tp57577_TGAC_v2_gene29715, Tp57577_TGAC_v2_gene1662, Tp57577_TGAC_v2_gene12187, Tp57577_TGAC_v2_gene19862,
Tp57577_TGAC_v2_gene26985, Tp57577_TGAC_v2_gene9546, Tp57577_TGAC_v2_gene2100, Tp57577_TGAC_v2_gene4528, Tp57577_TGAC_v2_gene38116, Tp57577_TGAC_v2_gene20557, Tp57577_TGAC_v2_gene11000, Tp57577_TGAC_v2_gene11896, Tp57577_TGAC_v2_gene33413, Tp57577_TGAC_v2_gene12626, Tp57577_TGAC_v2_gene22326, Tp57577_TGAC_v2_gene15560, Tp57577_TGAC_v2_gene11389, Tp57577_TGAC_v2_gene122, Tp57577_TGAC_v2_gene8876, Tp57577_TGAC_v2_gene7415, Tp57577_TGAC_v2_gene26262, Tp57577_TGAC_v2_gene412, Tp57577_TGAC_v2_gene36621, Tp57577_TGAC_v2_gene4389, Tp57577_TGAC_v2_gene22803, Tp57577_TGAC_v2_gene2540, Tp57577_TGAC_v2_gene21093, Tp57577_TGAC_v2_gene11832, Tp57577_TGAC_v2_gene19257,
Tp57577_TGAC_v2_gene39636, Tp57577_TGAC_v2_gene25260, Tp57577_TGAC_v2_gene38619, Tp57577_TGAC_v2_gene9485, Tp57577_TGAC_v2_gene32728, Tp57577_TGAC_v2_gene27590, Tp57577_TGAC_v2_gene12549, Tp57577_TGAC_v2_gene21279, Tp57577_TGAC_v2_gene17464, Tp57577_TGAC_v2_gene6848, Tp57577_TGAC_v2_gene22281, Tp57577_TGAC_v2_gene12101, Tp57577_TGAC_v2_gene13276, Tp57577_TGAC_v2_gene28784, Tp57577_TGAC_v2_gene20395, Tp57577_TGAC_v2_gene20763, Tp57577_TGAC_v2_gene21549, Tp57577_TGAC_v2_gene18616, Tp57577_TGAC_v2_gene14841, Tp57577_TGAC_v2_gene29555, Tp57577_TGAC_v2_gene2274, Tp57577_TGAC_v2_gene4549, Tp57577_TGAC_v2_gene27861, Tp57577_TGAC_v2_gene11577, Tp57577_TGAC_v2_gene21096,
Tp57577_TGAC_v2_gene4074, Tp57577_TGAC_v2_gene32894, Tp57577_TGAC_v2_gene29811, Tp57577_TGAC_v2_gene38444, Tp57577_TGAC_v2_gene25982, Tp57577_TGAC_v2_gene8770, Tp57577_TGAC_v2_gene22191, Tp57577_TGAC_v2_gene27192, Tp57577_TGAC_v2_gene28644, Tp57577_TGAC_v2_gene12161, Tp57577_TGAC_v2_gene25070, Tp57577_TGAC_v2_gene17850, Tp57577_TGAC_v2_gene33852, Tp57577_TGAC_v2_gene17726, Tp57577_TGAC_v2_gene34463, Tp57577_TGAC_v2_gene9731, Tp57577_TGAC_v2_gene19564, Tp57577_TGAC_v2_gene7330, Tp57577_TGAC_v2_gene31487, Tp57577_TGAC_v2_gene35807, Tp57577_TGAC_v2_gene10595, Tp57577_TGAC_v2_gene18524, Tp57577_TGAC_v2_gene8731, Tp57577_TGAC_v2_gene9328, Tp57577_TGAC_v2_gene9640,
Tp57577_TGAC_v2_gene39150, Tp57577_TGAC_v2_gene30882, Tp57577_TGAC_v2_gene34611, Tp57577_TGAC_v2_gene29643, Tp57577_TGAC_v2_gene26726, Tp57577_TGAC_v2_gene15349, Tp57577_TGAC_v2_gene28178, Tp57577_TGAC_v2_gene29622, Tp57577_TGAC_v2_gene34296, Tp57577_TGAC_v2_gene19761, Tp57577_TGAC_v2_gene36468, Tp57577_TGAC_v2_gene29842, Tp57577_TGAC_v2_gene18148, Tp57577_TGAC_v2_gene62, Tp57577_TGAC_v2_gene36118, Tp57577_TGAC_v2_gene21019, Tp57577_TGAC_v2_gene39366, Tp57577_TGAC_v2_gene22258, Tp57577_TGAC_v2_gene11367, Tp57577_TGAC_v2_gene26755, Tp57577_TGAC_v2_gene4770, Tp57577_TGAC_v2_gene36416, Tp57577_TGAC_v2_gene17473, Tp57577_TGAC_v2_gene17660, Tp57577_TGAC_v2_gene22226,
Tp57577_TGAC_v2_gene39382, Tp57577_TGAC_v2_gene27799, Tp57577_TGAC_v2_gene35636, Tp57577_TGAC_v2_gene26047, Tp57577_TGAC_v2_gene23806, Tp57577_TGAC_v2_gene4015, Tp57577_TGAC_v2_gene18261, Tp57577_TGAC_v2_gene4488, Tp57577_TGAC_v2_gene19440, Tp57577_TGAC_v2_gene4046, Tp57577_TGAC_v2_gene28261, Tp57577_TGAC_v2_gene21243, Tp57577_TGAC_v2_gene27560, Tp57577_TGAC_v2_gene1918, Tp57577_TGAC_v2_gene38764, Tp57577_TGAC_v2_gene16870, Tp57577_TGAC_v2_gene14583, Tp57577_TGAC_v2_gene588, Tp57577_TGAC_v2_gene15894, Tp57577_TGAC_v2_gene5809, Tp57577_TGAC_v2_gene39499, Tp57577_TGAC_v2_gene28128, Tp57577_TGAC_v2_gene39730, Tp57577_TGAC_v2_gene20409, Tp57577_TGAC_v2_gene35117,
Tp57577_TGAC_v2_gene30089, Tp57577_TGAC_v2_gene7935, Tp57577_TGAC_v2_gene19869, Tp57577_TGAC_v2_gene29301, Tp57577_TGAC_v2_gene22184, Tp57577_TGAC_v2_gene34894, Tp57577_TGAC_v2_gene32984, Tp57577_TGAC_v2_gene9142, Tp57577_TGAC_v2_gene16101, Tp57577_TGAC_v2_gene20017, Tp57577_TGAC_v2_gene7637, Tp57577_TGAC_v2_gene38572, Tp57577_TGAC_v2_gene29495, Tp57577_TGAC_v2_gene11103, Tp57577_TGAC_v2_gene4426, Tp57577_TGAC_v2_gene20477, Tp57577_TGAC_v2_gene14817, Tp57577_TGAC_v2_gene4330, Tp57577_TGAC_v2_gene30798, Tp57577_TGAC_v2_gene18005, Tp57577_TGAC_v2_gene28439, Tp57577_TGAC_v2_gene38017, Tp57577_TGAC_v2_gene21869, Tp57577_TGAC_v2_gene5949, Tp57577_TGAC_v2_gene27736,
Tp57577_TGAC_v2_gene2131, Tp57577_TGAC_v2_gene19357, Tp57577_TGAC_v2_gene27691, Tp57577_TGAC_v2_gene941, Tp57577_TGAC_v2_gene32324, Tp57577_TGAC_v2_gene2033, Tp57577_TGAC_v2_gene9531, Tp57577_TGAC_v2_gene3585, Tp57577_TGAC_v2_gene27746, Tp57577_TGAC_v2_gene40246, Tp57577_TGAC_v2_gene39948, Tp57577_TGAC_v2_gene35753, Tp57577_TGAC_v2_gene16549, Tp57577_TGAC_v2_gene17713, Tp57577_TGAC_v2_gene16814, Tp57577_TGAC_v2_gene24568, Tp57577_TGAC_v2_gene15113, Tp57577_TGAC_v2_gene36880, Tp57577_TGAC_v2_gene16641, Tp57577_TGAC_v2_gene26176, Tp57577_TGAC_v2_gene31880, Tp57577_TGAC_v2_gene19340, Tp57577_TGAC_v2_gene9129, Tp57577_TGAC_v2_gene26952, Tp57577_TGAC_v2_gene22609,
Tp57577_TGAC_v2_gene2242, Tp57577_TGAC_v2_gene15117, Tp57577_TGAC_v2_gene38291, Tp57577_TGAC_v2_gene262, Tp57577_TGAC_v2_gene662, Tp57577_TGAC_v2_gene15069, Tp57577_TGAC_v2_gene5742, Tp57577_TGAC_v2_gene20655, Tp57577_TGAC_v2_gene25715, Tp57577_TGAC_v2_gene20155, Tp57577_TGAC_v2_gene37604, Tp57577_TGAC_v2_gene23683, Tp57577_TGAC_v2_gene30661, Tp57577_TGAC_v2_gene22946, Tp57577_TGAC_v2_gene35802, Tp57577_TGAC_v2_gene18338, Tp57577_TGAC_v2_gene19502, Tp57577_TGAC_v2_gene33773, Tp57577_TGAC_v2_gene14634, Tp57577_TGAC_v2_gene36642, Tp57577_TGAC_v2_gene23514, Tp57577_TGAC_v2_gene3690, Tp57577_TGAC_v2_gene1078, Tp57577_TGAC_v2_gene5561, Tp57577_TGAC_v2_gene20515,
Tp57577_TGAC_v2_gene25466, Tp57577_TGAC_v2_gene33199, Tp57577_TGAC_v2_gene10177, Tp57577_TGAC_v2_gene5370, Tp57577_TGAC_v2_gene16812, Tp57577_TGAC_v2_gene22997, Tp57577_TGAC_v2_gene32967, Tp57577_TGAC_v2_gene8801, Tp57577_TGAC_v2_gene19717, Tp57577_TGAC_v2_gene25471, Tp57577_TGAC_v2_gene485, Tp57577_TGAC_v2_gene19386, Tp57577_TGAC_v2_gene10866, Tp57577_TGAC_v2_gene30202, Tp57577_TGAC_v2_gene23263, Tp57577_TGAC_v2_gene36696, Tp57577_TGAC_v2_gene10821, Tp57577_TGAC_v2_gene29897, Tp57577_TGAC_v2_gene35334, Tp57577_TGAC_v2_gene4742, Tp57577_TGAC_v2_gene15785, Tp57577_TGAC_v2_gene34957, Tp57577_TGAC_v2_gene36052, Tp57577_TGAC_v2_gene15463, Tp57577_TGAC_v2_gene33462,
Tp57577_TGAC_v2_gene35809, Tp57577_TGAC_v2_gene18476, Tp57577_TGAC_v2_gene23642, Tp57577_TGAC_v2_gene10509, Tp57577_TGAC_v2_gene15786, Tp57577_TGAC_v2_gene11441, Tp57577_TGAC_v2_gene39494, Tp57577_TGAC_v2_gene37511, Tp57577_TGAC_v2_gene40149, Tp57577_TGAC_v2_gene3520, Tp57577_TGAC_v2_gene27510, Tp57577_TGAC_v2_gene32973, Tp57577_TGAC_v2_gene33801, Tp57577_TGAC_v2_gene3915, Tp57577_TGAC_v2_gene35346, Tp57577_TGAC_v2_gene34185, Tp57577_TGAC_v2_gene1741, Tp57577_TGAC_v2_gene16906, Tp57577_TGAC_v2_gene24287, Tp57577_TGAC_v2_gene3325, Tp57577_TGAC_v2_gene35017, Tp57577_TGAC_v2_gene35586, Tp57577_TGAC_v2_gene21184, Tp57577_TGAC_v2_gene14586, Tp57577_TGAC_v2_gene40211,
Tp57577_TGAC_v2_gene7344, Tp57577_TGAC_v2_gene8166, Tp57577_TGAC_v2_gene31373, Tp57577_TGAC_v2_gene13830, Tp57577_TGAC_v2_gene37242, Tp57577_TGAC_v2_gene2666, Tp57577_TGAC_v2_gene22054, Tp57577_TGAC_v2_gene32653, Tp57577_TGAC_v2_gene12958, Tp57577_TGAC_v2_gene18309, Tp57577_TGAC_v2_gene16346, Tp57577_TGAC_v2_gene20622, Tp57577_TGAC_v2_gene30692, Tp57577_TGAC_v2_gene11237, Tp57577_TGAC_v2_gene23589, Tp57577_TGAC_v2_gene31673, Tp57577_TGAC_v2_gene19258, Tp57577_TGAC_v2_gene28336, Tp57577_TGAC_v2_gene11475, Tp57577_TGAC_v2_gene35178, Tp57577_TGAC_v2_gene21824, Tp57577_TGAC_v2_gene29733, Tp57577_TGAC_v2_gene35164, Tp57577_TGAC_v2_gene21863, Tp57577_TGAC_v2_gene22961,
Tp57577_TGAC_v2_gene6019, Tp57577_TGAC_v2_gene37406, Tp57577_TGAC_v2_gene4203, Tp57577_TGAC_v2_gene29366, Tp57577_TGAC_v2_gene1787, Tp57577_TGAC_v2_gene26761, Tp57577_TGAC_v2_gene22341, Tp57577_TGAC_v2_gene27762, Tp57577_TGAC_v2_gene29216, Tp57577_TGAC_v2_gene23960, Tp57577_TGAC_v2_gene31813, Tp57577_TGAC_v2_gene36996, Tp57577_TGAC_v2_gene6614, Tp57577_TGAC_v2_gene36157, Tp57577_TGAC_v2_gene14488, Tp57577_TGAC_v2_gene24522, Tp57577_TGAC_v2_gene29895, Tp57577_TGAC_v2_gene21847, Tp57577_TGAC_v2_gene9554, Tp57577_TGAC_v2_gene308, Tp57577_TGAC_v2_gene29833, Tp57577_TGAC_v2_gene40681, Tp57577_TGAC_v2_gene35956, Tp57577_TGAC_v2_gene3561, Tp57577_TGAC_v2_gene33939,
Tp57577_TGAC_v2_gene27184, Tp57577_TGAC_v2_gene31739, Tp57577_TGAC_v2_gene2333, Tp57577_TGAC_v2_gene29543, Tp57577_TGAC_v2_gene15381, Tp57577_TGAC_v2_gene37717, Tp57577_TGAC_v2_gene34414, Tp57577_TGAC_v2_gene11130, Tp57577_TGAC_v2_gene24951, Tp57577_TGAC_v2_gene27877, Tp57577_TGAC_v2_gene11548, Tp57577_TGAC_v2_gene17661, Tp57577_TGAC_v2_gene31571, Tp57577_TGAC_v2_gene39970, Tp57577_TGAC_v2_gene8939, Tp57577_TGAC_v2_gene4128, Tp57577_TGAC_v2_gene3820, Tp57577_TGAC_v2_gene32498, Tp57577_TGAC_v2_gene8766, Tp57577_TGAC_v2_gene5191, Tp57577_TGAC_v2_gene3832, Tp57577_TGAC_v2_gene21648, Tp57577_TGAC_v2_gene10826, Tp57577_TGAC_v2_gene20791, Tp57577_TGAC_v2_gene7983,
Tp57577_TGAC_v2_gene33233, Tp57577_TGAC_v2_gene38957, Tp57577_TGAC_v2_gene9513, Tp57577_TGAC_v2_gene11317, Tp57577_TGAC_v2_gene32176, Tp57577_TGAC_v2_gene31740, Tp57577_TGAC_v2_gene17735, Tp57577_TGAC_v2_gene15057, Tp57577_TGAC_v2_gene867, Tp57577_TGAC_v2_gene17643, Tp57577_TGAC_v2_gene33715, Tp57577_TGAC_v2_gene27316, Tp57577_TGAC_v2_gene38041, Tp57577_TGAC_v2_gene1548, Tp57577_TGAC_v2_gene9511, Tp57577_TGAC_v2_gene34526, Tp57577_TGAC_v2_gene35641, Tp57577_TGAC_v2_gene38732, Tp57577_TGAC_v2_gene7523, Tp57577_TGAC_v2_gene35095, Tp57577_TGAC_v2_gene2716, Tp57577_TGAC_v2_gene1679, Tp57577_TGAC_v2_gene33246, Tp57577_TGAC_v2_gene27249, Tp57577_TGAC_v2_gene30551,
Tp57577_TGAC_v2_gene32859, Tp57577_TGAC_v2_gene5975, Tp57577_TGAC_v2_gene2677, Tp57577_TGAC_v2_gene35526, Tp57577_TGAC_v2_gene25084, Tp57577_TGAC_v2_gene2856, Tp57577_TGAC_v2_gene8900, Tp57577_TGAC_v2_gene14379, Tp57577_TGAC_v2_gene13388, Tp57577_TGAC_v2_gene26230, Tp57577_TGAC_v2_gene12942, Tp57577_TGAC_v2_gene1341, Tp57577_TGAC_v2_gene13497, Tp57577_TGAC_v2_gene1909, Tp57577_TGAC_v2_gene6323, Tp57577_TGAC_v2_gene18399, Tp57577_TGAC_v2_gene30334, Tp57577_TGAC_v2_gene15876, Tp57577_TGAC_v2_gene10288, Tp57577_TGAC_v2_gene18771, Tp57577_TGAC_v2_gene35501, Tp57577_TGAC_v2_gene40838, Tp57577_TGAC_v2_gene11323, Tp57577_TGAC_v2_gene20001, Tp57577_TGAC_v2_gene11320,
Tp57577_TGAC_v2_gene18346, Tp57577_TGAC_v2_gene32898, Tp57577_TGAC_v2_gene12186, Tp57577_TGAC_v2_gene14114, Tp57577_TGAC_v2_gene2302, Tp57577_TGAC_v2_gene2973, Tp57577_TGAC_v2_gene24071, Tp57577_TGAC_v2_gene32125, Tp57577_TGAC_v2_gene2967, Tp57577_TGAC_v2_gene15243, Tp57577_TGAC_v2_gene38998, Tp57577_TGAC_v2_gene31820, Tp57577_TGAC_v2_gene29804, Tp57577_TGAC_v2_gene27219, Tp57577_TGAC_v2_gene40202, Tp57577_TGAC_v2_gene27899, Tp57577_TGAC_v2_gene2328, Tp57577_TGAC_v2_gene19095, Tp57577_TGAC_v2_gene7603, Tp57577_TGAC_v2_gene18949, Tp57577_TGAC_v2_gene34389, Tp57577_TGAC_v2_gene27186, Tp57577_TGAC_v2_gene33105, Tp57577_TGAC_v2_gene14261, Tp57577_TGAC_v2_gene6179,
Tp57577_TGAC_v2_gene31977, Tp57577_TGAC_v2_gene35772, Tp57577_TGAC_v2_gene22988, Tp57577_TGAC_v2_gene318, Tp57577_TGAC_v2_gene7433, Tp57577_TGAC_v2_gene20769, Tp57577_TGAC_v2_gene24521, Tp57577_TGAC_v2_gene1641, Tp57577_TGAC_v2_gene22339, Tp57577_TGAC_v2_gene9370, Tp57577_TGAC_v2_gene29189, Tp57577_TGAC_v2_gene10415, Tp57577_TGAC_v2_gene18993, Tp57577_TGAC_v2_gene6778, Tp57577_TGAC_v2_gene10296, Tp57577_TGAC_v2_gene11602, Tp57577_TGAC_v2_gene21614, Tp57577_TGAC_v2_gene6169, Tp57577_TGAC_v2_gene29684, Tp57577_TGAC_v2_gene14563, Tp57577_TGAC_v2_gene33174, Tp57577_TGAC_v2_gene27295, Tp57577_TGAC_v2_gene22228, Tp57577_TGAC_v2_gene7677, Tp57577_TGAC_v2_gene15759,
Tp57577_TGAC_v2_gene20419, Tp57577_TGAC_v2_gene13941, Tp57577_TGAC_v2_gene38091, Tp57577_TGAC_v2_gene28471, Tp57577_TGAC_v2_gene38445, Tp57577_TGAC_v2_gene38810, Tp57577_TGAC_v2_gene35324, Tp57577_TGAC_v2_gene15245, Tp57577_TGAC_v2_gene33982, Tp57577_TGAC_v2_gene29604, Tp57577_TGAC_v2_gene35091, Tp57577_TGAC_v2_gene10653, Tp57577_TGAC_v2_gene21464, Tp57577_TGAC_v2_gene34630, Tp57577_TGAC_v2_gene6643, Tp57577_TGAC_v2_gene13111, Tp57577_TGAC_v2_gene27476, Tp57577_TGAC_v2_gene17448, Tp57577_TGAC_v2_gene3591, Tp57577_TGAC_v2_gene9001, Tp57577_TGAC_v2_gene36318, Tp57577_TGAC_v2_gene8194, Tp57577_TGAC_v2_gene32611, Tp57577_TGAC_v2_gene18880, Tp57577_TGAC_v2_gene39354,
Tp57577_TGAC_v2_gene22057, Tp57577_TGAC_v2_gene31846, Tp57577_TGAC_v2_gene23482, Tp57577_TGAC_v2_gene34613, Tp57577_TGAC_v2_gene26292, Tp57577_TGAC_v2_gene39781, Tp57577_TGAC_v2_gene1388, Tp57577_TGAC_v2_gene29776, Tp57577_TGAC_v2_gene29740, Tp57577_TGAC_v2_gene16691, Tp57577_TGAC_v2_gene21644, Tp57577_TGAC_v2_gene28274, Tp57577_TGAC_v2_gene22964, Tp57577_TGAC_v2_gene38104, Tp57577_TGAC_v2_gene1147, Tp57577_TGAC_v2_gene22099, Tp57577_TGAC_v2_gene40804, Tp57577_TGAC_v2_gene4148, Tp57577_TGAC_v2_gene292, Tp57577_TGAC_v2_gene35213, Tp57577_TGAC_v2_gene30408, Tp57577_TGAC_v2_gene18391, Tp57577_TGAC_v2_gene30356, Tp57577_TGAC_v2_gene28407, Tp57577_TGAC_v2_gene7394,
Tp57577_TGAC_v2_gene14567, Tp57577_TGAC_v2_gene27494, Tp57577_TGAC_v2_gene9621, Tp57577_TGAC_v2_gene3821, Tp57577_TGAC_v2_gene557, Tp57577_TGAC_v2_gene16256, Tp57577_TGAC_v2_gene15664, Tp57577_TGAC_v2_gene36322, Tp57577_TGAC_v2_gene33082, Tp57577_TGAC_v2_gene9154, Tp57577_TGAC_v2_gene25314, Tp57577_TGAC_v2_gene37483, Tp57577_TGAC_v2_gene38265, Tp57577_TGAC_v2_gene29461, Tp57577_TGAC_v2_gene11498, Tp57577_TGAC_v2_gene38939, Tp57577_TGAC_v2_gene15345, Tp57577_TGAC_v2_gene8965, Tp57577_TGAC_v2_gene32137, Tp57577_TGAC_v2_gene40286, Tp57577_TGAC_v2_gene16550, Tp57577_TGAC_v2_gene30757, Tp57577_TGAC_v2_gene10111, Tp57577_TGAC_v2_gene35191, Tp57577_TGAC_v2_gene13433,
Tp57577_TGAC_v2_gene14204, Tp57577_TGAC_v2_gene6422, Tp57577_TGAC_v2_gene36485, Tp57577_TGAC_v2_gene7531, Tp57577_TGAC_v2_gene679, Tp57577_TGAC_v2_gene15219, Tp57577_TGAC_v2_gene13962, Tp57577_TGAC_v2_gene24811, Tp57577_TGAC_v2_gene33341, Tp57577_TGAC_v2_gene30629, Tp57577_TGAC_v2_gene40309, Tp57577_TGAC_v2_gene2776, Tp57577_TGAC_v2_gene39983, Tp57577_TGAC_v2_gene33430, Tp57577_TGAC_v2_gene37238, Tp57577_TGAC_v2_gene1742, Tp57577_TGAC_v2_gene13124, Tp57577_TGAC_v2_gene30501, Tp57577_TGAC_v2_gene12357, Tp57577_TGAC_v2_gene16313, Tp57577_TGAC_v2_gene34029, Tp57577_TGAC_v2_gene36480, Tp57577_TGAC_v2_gene12461, Tp57577_TGAC_v2_gene26608, Tp57577_TGAC_v2_gene836,
Tp57577_TGAC_v2_gene36795, Tp57577_TGAC_v2_gene27299, Tp57577_TGAC_v2_gene37954, Tp57577_TGAC_v2_gene5864, Tp57577_TGAC_v2_gene29299, Tp57577_TGAC_v2_gene30673, Tp57577_TGAC_v2_gene22774, Tp57577_TGAC_v2_gene12273, Tp57577_TGAC_v2_gene12326, Tp57577_TGAC_v2_gene22973, Tp57577_TGAC_v2_gene33863, Tp57577_TGAC_v2_gene758, Tp57577_TGAC_v2_gene20566, Tp57577_TGAC_v2_gene7756, Tp57577_TGAC_v2_gene11104, Tp57577_TGAC_v2_gene734, Tp57577_TGAC_v2_gene21551, Tp57577_TGAC_v2_gene21461, Tp57577_TGAC_v2_gene9516, Tp57577_TGAC_v2_gene2233, Tp57577_TGAC_v2_gene15067, Tp57577_TGAC_v2_gene21312, Tp57577_TGAC_v2_gene15337, Tp57577_TGAC_v2_gene33295, Tp57577_TGAC_v2_gene9168,
Tp57577_TGAC_v2_gene16680, Tp57577_TGAC_v2_gene2377, Tp57577_TGAC_v2_gene20144, Tp57577_TGAC_v2_gene141
